Menaquinone biosynthesis in Erwinia tracheiphila

Class: Quinol/quinone metabolism. Proteins placed by automatic annotation (unreviewed entries).

Sub-pathway: menaquinol from 1,4-dihydroxy-2-naphthoate
Step 1 of 2: 1,4-dihydroxy-2-naphthoate polyprenyltransferase (EC 2.5.1.74). Genes: menA (SY86_18305, A0A0M2KG43)
  an all-trans-polyprenyl diphosphate + 1,4-dihydroxy-2-naphthoate + H(+) = a 2-demethylmenaquinol + CO2 + diphosphate [RHEA:26478]
Step 2 of 2: demethylmenaquinone methyltransferase (EC 2.1.1.163); 2-methoxy-6-polyprenyl-1,4-benzoquinol methylase (EC 2.1.1.201). Genes: ubiE (SY86_15370, A0A0M2KGR0)
  a 2-demethylmenaquinol + S-adenosyl-L-methionine = a menaquinol + S-adenosyl-L-homocysteine + H(+) [RHEA:42640]
  a 2-methoxy-6-(all-trans-polyprenyl)benzene-1,4-diol + S-adenosyl-L-methionine = a 5-methoxy-2-methyl-3-(all-trans-polyprenyl)benzene-1,4-diol + S-adenosyl-L-homocysteine + H(+) [RHEA:28286]

Not placed at a step:
Member: o-succinylbenzoate synthase (EC 4.2.1.113). Genes: menC (SY86_06865, A0A0M2KEG8)
  (1R,6R)-6-hydroxy-2-succinyl-cyclohexa-2,4-diene-1-carboxylate = 2-succinylbenzoate + H2O [RHEA:10196]
Member: 2-succinyl-5-enolpyruvyl-6-hydroxy-3-cyclohexene-1-carboxylic-acid synthase (EC 2.2.1.9). Genes: menD (SY86_06880, A0A0M2K8F6)
  isochorismate + 2-oxoglutarate + H(+) = 5-enolpyruvoyl-6-hydroxy-2-succinyl-cyclohex-3-ene-1-carboxylate + CO2 [RHEA:25593]
Member: 2-succinyl-6-hydroxy-2,4-cyclohexadiene-1-carboxylate synthase (EC 4.2.99.20). Genes: menH (SY86_06875, A0A0M2KDA4)
  5-enolpyruvoyl-6-hydroxy-2-succinyl-cyclohex-3-ene-1-carboxylate = (1R,6R)-6-hydroxy-2-succinyl-cyclohexa-2,4-diene-1-carboxylate + pyruvate [RHEA:25597]
Member: 1,4-dihydroxy-2-naphthoyl-CoA synthase (EC 4.1.3.36). Genes: menB (SY86_06870, A0A0M2KD43)
  2-succinylbenzoyl-CoA + H(+) = 1,4-dihydroxy-2-naphthoyl-CoA + H2O [RHEA:26562]
